A KEGG organism pathway
Organism: Streptococcus anginosus SA1 (Prokaryotes > Bacteria > Bacilli > Streptococcus)
Projected from a reference pathway through KEGG orthologs, so not all of it need apply to this organism.

Reactions:
  O-Phospho-4-hydroxy-L-threonine => 4-Hydroxy-L-threonine. O-Phospho-4-hydroxy-L-threonine + H2O <=> 4-Hydroxy-L-threonine + Orthophosphate (R05086, EC 4.2.3.1). Catalysed by threonine synthase: DK43_09590.
  Pyridoxal => Pyridoxal phosphate. ATP + Pyridoxal <=> ADP + Pyridoxal phosphate (R00174, EC 2.7.1.35). Catalysed by pyridoxine kinase: DK43_02155.
  Pyridoxine => Pyridoxine phosphate. ATP + Pyridoxine <=> ADP + Pyridoxine phosphate (R01909, EC 2.7.1.35). Catalysed by pyridoxine kinase: DK43_02155.
  Pyridoxamine => Pyridoxamine phosphate. ATP + Pyridoxamine <=> ADP + Pyridoxamine phosphate (R02493, EC 2.7.1.35). Catalysed by pyridoxine kinase: DK43_02155.

This pathway is Vitamin B6 metabolism - Streptococcus anginosus SA1.
KEGG pathway sans00750
Class: Metabolism > Metabolism of cofactors and vitamins
